Aminobenzoate degradation - Gemmata sp. SH-PL17
KEGG pathway ges00627
Organism: Gemmata sp. SH-PL17 (Prokaryotes > Bacteria > Planctomycetota > Gemmata)
Derived from the reference map by orthology, which does not show that the pathway is active here.
Class: Metabolism > Xenobiotics biodegradation and metabolism

[Reactions]
- Benzoyl phosphate => Benzoate. Benzoyl phosphate + H2O <=> Benzoate + Orthophosphate (R01421, EC 3.6.1.7). Catalysed by acylphosphatase: acyP (VT84_16675).
- Phenol => 4-Hydroxybenzoate. 4-Hydroxybenzoate <=> Phenol + CO2 (R01238, EC 4.1.1.61). Catalysed by flavin prenyltransferase: VT84_19675.
- Benzonitrile => Benzoate. Benzonitrile + 2 H2O <=> Benzoate + Ammonia (R05591, EC 3.5.5.1). Catalysed by nitrilase: VT84_22790.
- Benzamide => Benzoate. Benzamide + H2O <=> Benzoate + Ammonia (R05590, EC 3.5.1.4). Catalysed by amidase: fmdA (VT84_25870).
